Protein modification > N-linked glycosylation > dolichol-phosphate-linked oligosaccharide precursor assembly > ALG13-ALG14 UDP-N-acetylglucosamine transferase complex > ALG13 catalytic component
Ostreococcus lucimarinus, MapMan bin assignment (Mercator4 X4, Ensembl Plants 39)

Identifier: 18.1.4.2.1
Parent bin: Protein modification > N-linked glycosylation > dolichol-phosphate-linked oligosaccharide precursor assembly > ALG13-ALG14 UDP-N-acetylglucosamine transferase complex

Genes assigned to this bin (1):
- OSTLU_8530 (predicted protein)
